Organism: Arabidopsis thaliana
Source: MapMan bin assignment (MapMan store resource 532)

Phospho-base N-methyltransferase (3):
XPL1, PMEAMT, AT1G73600

Phosphotidyl-base N-methyltransferase (1):
- PLMT (phospholipid N-methyltransferase)

CTP:phosphorylcholine cytidylyltransferase (2):
CCT1, CCT2

Aminoalcohol phosphotransferase (2):
AAPT1, AAPT2

Choline homeostasis (6):
AT4G09760, PEPC1, PS2, AT1G74320, CK1, AT4G29530

Acyl-CoA:lysophosphatidylcholine acyltransferase (2):
LPLAT1, LPLAT2

Cholinephosphotransferase (2):
AT3G15830 ROD1

MapMan bin: Lipid metabolism > glycerolipid metabolism > phosphatidylcholine biosynthesis
Identifier: 5.2.5
Parent bin: Lipid metabolism > glycerolipid metabolism
Child terms with annotated genes: Lipid metabolism > glycerolipid metabolism > phosphatidylcholine biosynthesis > phospho-base N-methyltransferase (3); Lipid metabolism > glycerolipid metabolism > phosphatidylcholine biosynthesis > phosphotidyl-base N-methyltransferase (1); Lipid metabolism > glycerolipid metabolism > phosphatidylcholine biosynthesis > CTP:phosphorylcholine cytidylyltransferase (2); Lipid metabolism > glycerolipid metabolism > phosphatidylcholine biosynthesis > aminoalcohol phosphotransferase (2); Lipid metabolism > glycerolipid metabolism > phosphatidylcholine biosynthesis > choline homeostasis (6); Lipid metabolism > glycerolipid metabolism > phosphatidylcholine biosynthesis > acyl-CoA:lysophosphatidylcholine acyltransferase (2); Lipid metabolism > glycerolipid metabolism > phosphatidylcholine biosynthesis > phosphatidylcholine:diacylglycerol cholinephosphotransferase (PDCT) (2)
